KBase model GCF_000828815.1: Pyrimidine metabolism
Organism: Candidatus Tachikawaea gelatinosa
24 reactions and 19 genes.
The model file names no subsystems; reactions are grouped by the subsystem or pathway that their identifiers have in BiGG, VMH, KEGG or MetaCyc, so a group may be only a fragment of its pathway.

reaction | equation | compartment | EC | gene rule | PMID
rxn00364_c0: ATP:CMP phosphotransferase | ATP + CMP + H+ <=> ADP + CDP | cytosol | 2.7.4.14, 2.7.4.25 | TGUWTKB_RS01300 | -
rxn06076_c0: 2'-Deoxycytidine diphosphate:oxidized-thioredoxin 2'-oxidoreductase | CDP + trdrd => H2O + dCDP + trdox | cytosol | 1.17.4.1 | TGUWTKB_RS03240 or TGUWTKB_RS03245 | -
rxn01219_c0: ATP:dCMP phosphotransferase | ATP + H+ + dCMP <=> ADP + dCDP | cytosol | 2.7.4.14, 2.7.4.25 | TGUWTKB_RS01300 | -
rxn01673_c0: ATP:dCDP phosphotransferase | ATP + dCDP => ADP + dCTP | cytosol | 2.7.4.6 | - | -
rxn01672_c0: dCTP aminohydrolase | H2O + H+ + dCTP => NH3 + dUTP | cytosol | 3.5.4.13 | TGUWTKB_RS02540 | -
rxn01519_c0: dUTP nucleotidohydrolase | H2O + dUTP => PPi + 2 H+ + dUMP | cytosol | 3.6.1.19, 3.6.1.23 | TGUWTKB_RS02380 | -
rxn01520_c0: 5,10-Methylenetetrahydrofolate:dUMP C-methyltransferase | 5-10-Methylenetetrahydrofolate + dUMP => dTMP + Dihydrofolate | cytosol | 2.1.1.45 | TGUWTKB_RS00970 | -
rxn01513_c0: ATP:dTMP phosphotransferase | ATP + H+ + dTMP => ADP + dTDP | cytosol | 2.7.4.12, 2.7.4.13, 2.7.4.9 | - | -
rxn05289_c0: NADPH:oxidized-thioredoxin oxidoreductase | NADPH + H+ + trdox <=> NADP + trdrd | cytosol | 1.6.4.5, 1.8.1.9 | TGUWTKB_RS02535 | -
rxn06075_c0: 2'-Deoxyuridine 5'-diphosphate:oxidized-thioredoxin 2'-oxidoreductase | UDP + trdrd => H2O + dUDP + trdox | cytosol | 1.17.4.1 | TGUWTKB_RS03240 or TGUWTKB_RS03245 | -
rxn00409_c0: ATP:CDP phosphotransferase | ATP + CDP => ADP + CTP | cytosol | 2.7.4.6 | - | -
rxn00410_c0: UTP:ammonia ligase(ADP-forming) | ATP + NH3 + UTP <=> ADP + Phosphate + CTP + 2 H+ | cytosol | 6.3.4.2 | TGUWTKB_RS01525 | -
rxn00407_c0: CTP aminohydrolase | H2O + CTP + H+ => NH3 + UTP | cytosol | 3.5.4.13 | TGUWTKB_RS02540 | -
rxn00412_c0: UTP:L-glutamine amido-ligase (ADP-forming) | H2O + ATP + L-Glutamine + UTP => ADP + Phosphate + L-Glutamate + CTP + 2 H+ | cytosol | 6.3.4.2 | TGUWTKB_RS01525 | -
rxn01362_c0: Orotidine-5'-phosphate:diphosphate phospho-alpha-D-ribosyl-transferase | PRPP + Orotate => PPi + H+ + Orotidylic acid | cytosol | 2.4.2.10 | TGUWTKB_RS02375 | -
rxn00710_c0: orotidine-5'-phosphate carboxy-lyase (UMP-forming) | H+ + Orotidylic acid => CO2 + UMP | cytosol | 4.1.1.23 | TGUWTKB_RS02680 | -
rxn00212_c0: UDP-glucose glucophosphohydrolase | 2 H+ + Glucose-1-phosphate + UMP => H2O + UDP-glucose | cytosol | 3.6.1.45, 3.6.1.8, 3.6.1.9 | - | -
rxn01465_c0: (S)-Dihydroorotate amidohydrolase | H2O + S-Dihydroorotate <=> H+ + N-Carbamoyl-L-aspartate | cytosol | 3.5.2.3 | TGUWTKB_RS00600 | -
rxn00707_c0: ITP:cytidine 5'-phosphotransferase | ITP + Cytidine <=> CMP + H+ + IDP | cytosol | 2.7.1.48 | TGUWTKB_RS01300 | -
rxn00776_c0: uracil hydro-lyase (adding D-ribose 5-phosphate;pseudouridine-5'-phosphate-forming) | Uracil + ribose-5-phosphate => H2O + Pseudouridine 5'-phosphate | cytosol | 3.2.-.-, 4.2.1.70 | (TGUWTKB_RS01020 and TGUWTKB_RS00950) or TGUWTKB_RS02130 | -
rxn00714_c0: P1,P4-bis(5'-uridyl)-tetraphosphate uridylohydrolase | H2O + UppppU => UTP + H+ + UMP | cytosol | 3.6.1.17 | TGUWTKB_RS02955 | -
rxn00414_c0: hydrogen-carbonate:L-glutamine amido-ligase (ADP-forming, carbamate-phosphorylating) | H2O + 2 ATP + L-Glutamine + H2CO3 => 2 ADP + Phosphate + L-Glutamate + 2 H+ + Carbamoylphosphate | cytosol | 6.3.5.5 | TGUWTKB_RS02880 and TGUWTKB_RS02885 | -
rxn01018_c0: Carbamoyl-phosphate:L-aspartate carbamoyltransferase | L-Aspartate + Carbamoylphosphate => Phosphate + H+ + N-Carbamoyl-L-aspartate | cytosol | 2.1.3.2 | TGUWTKB_RS00920 or TGUWTKB_RS00925 | -
rxn00117_c0: ATP:UDP phosphotransferase | ATP + UDP => ADP + UTP | cytosol | 2.7.4.6 | - | -

Genes: TGUWTKB_RS01300, TGUWTKB_RS02680, TGUWTKB_RS02375, TGUWTKB_RS00600, TGUWTKB_RS01020, TGUWTKB_RS00950, TGUWTKB_RS02130, TGUWTKB_RS01525, TGUWTKB_RS00920, TGUWTKB_RS00925, TGUWTKB_RS02955, TGUWTKB_RS02540, TGUWTKB_RS02880, TGUWTKB_RS02885, TGUWTKB_RS03240, TGUWTKB_RS03245, TGUWTKB_RS02380, TGUWTKB_RS02535, TGUWTKB_RS00970